L-methionine degradation I (to L-homocysteine)

Organism: Theobroma cacao
Source: CocoaCyc enzyme list, placed on PMN pathways by enzyme name (computationally predicted pathway/genome database)

Reactions in order:
1. ATP + L-methionine + H2O => S-adenosyl-L-methionine + phosphate + diphosphate (EC 2.5.1.6; S-ADENMETSYN-RXN)
   enzyme: methionine adenosyltransferase, encoded by Thecc.05G328200, Thecc.01G322800, Thecc.05G068700, Thecc.04G311300
2. S-adenosyl-L-methionine + a demethylated methyl acceptor => S-adenosyl-L-homocysteine + a methylated methyl acceptor + H+ (EC 2.1.1; RXN-7605)
   no enzyme is linked to this step in the database
3. S-adenosyl-L-homocysteine + H2O => L-homocysteine + adenosine (EC 3.3.1.1; ADENOSYLHOMOCYSTEINASE-RXN)
   enzyme: adenosylhomocysteinase, encoded by Thecc.04G194700, Thecc.03G120100

Genes (6): Thecc.05G328200, Thecc.01G322800, Thecc.05G068700, Thecc.04G311300, Thecc.04G194700, Thecc.03G120100

Identifier: METHIONINE-DEG1-PWY
Pathway class: L-methionine Degradation
Evidence in the reference record: computational

Summary (from the reference record of this pathway):
In the degradation pathway shown here, L-methionine is first metabolized toS-adenosyl-L-methionine (SAM), a compound that mediates most biological methylations. In the second reaction, the S-methyl group is transferred to other acceptors in a transmethylation step. The product, S-adenosyl-L-homocysteine, is then hydrolyzed to L-homocysteine and adenosine. L-homocysteine is a branch point. In rats and humans approximately half of the homocysteine formed is remethylated back to methionine via two salvage pathways, one involving methionine synthase (EC 2.1.1.13), and the other involving betaine-homocysteine S-methyltransferase (EC 2.1.1.5) (see methionine salvage II (mammalia)). The remainder of the homocysteine is degraded further. The first step is the condensation with serine to form L-cystathionine. cystathionine γ-lyase catalyzes cleavage of the C-γ-S bond of L-cystathionine, yielding L-cysteine, 2-oxobutanoate and ammonia in a transsulfuration reaction (see cysteine biosynthesis/homocysteine degradation) [PMID 3309559, 15539209].
